Organism: Fragaria vesca
Source: MapMan bin assignment (PLAZA 5.0)

Genes assigned to this bin (3):
- FvH4_3g27030
- FvH4_3g27031
- FvH4_4g33990

MapMan bin: Cytoskeleton organisation > microtubular network > microtubule Tubulin heterodimer formation > gamma-Tubulin Ring Complex (gamma-TuRC) > component GCP6
Identifier: 20.1.2.1.6
Parent bin: Cytoskeleton organisation > microtubular network > microtubule Tubulin heterodimer formation > gamma-Tubulin Ring Complex (gamma-TuRC)
